Carbohydrate-active enzymes of one genome, by CAZy family (locus or protein name [GenBank protein]).
Glycoside Hydrolases (GH) in 52 proteins; GlycosylTransferases (GT) in 29 proteins; Polysaccharide Lyases (PL) in 4 proteins; Carbohydrate Esterases (CE) in 6 proteins; Auxiliary Activitys (AA) in 2 proteins; Carbohydrate-Binding Modules (CBM) in 21 proteins

GH1 (1): BWZ32_23335 [AUJ37722.1]
GH2 (3): BWZ32_22980 [AUJ37660.1]; BWZ32_23155 (LacZ) [AUJ37689.1]; BWZ32_14700 [AUJ35994.1]
GH3 (2): BWZ32_04585 [AUJ34221.1]; BWZ32_23255 [AUJ37707.1]
GH4 (2): BWZ32_16950 [AUJ36540.1]; BWZ32_16045 [AUJ36224.1]
GH9 (1): BWZ32_15170 [AUJ36082.1]
GH13 (6): BWZ32_05420 [AUJ34372.1]; BWZ32_17715 [AUJ36684.1]; BWZ32_20275 [AUJ37158.1]; BWZ32_19715 [AUJ37051.1]; BWZ32_21740 [AUJ37436.1]; BWZ32_23620 [AUJ37775.1]
GH13+CBM69 (1): BWZ32_22765 [AUJ37617.1]
GH16 (1): BWZ32_23275 [AUJ37711.1]
GH17 (1): BWZ32_23280 [AUJ37712.1]
GH18 (1): BWZ32_19020 [AUJ36926.1]
GH18+CBM5 (1): BWZ32_23680 [AUJ37787.1]
GH19+CBM5 (1): BWZ32_04980 [AUJ34289.1]
GH20 (3): BWZ32_05725 [AUJ36325.1]; BWZ32_18825 [AUJ36887.1]; BWZ32_15180 [AUJ36084.1]
GH23 (4): BWZ32_05190 [AUJ34327.1]; BWZ32_04615 [AUJ34227.1]; BWZ32_15915 [AUJ36216.1]; BWZ32_14150 [AUJ35889.1]
GH36 (2): BWZ32_07895 [AUJ34820.1]; BWZ32_23145 [AUJ37688.1]
GH63 (1): BWZ32_14720 [AUJ35998.1]
GH73 (1): BWZ32_05845 [AUJ34435.1]
GH77 (1): BWZ32_23540 [AUJ37760.1]
GH88 (1): BWZ32_16750 [AUJ36503.1]
GH94 (1): BWZ32_15185 [AUJ36085.1]
GH102 (1): BWZ32_14545 [AUJ35963.1]
GH103 (1): BWZ32_06285 [AUJ34521.1]
GH112 (1): BWZ32_16755 [AUJ36504.1]
GH133 (1): BWZ32_23630 [AUJ37777.1]
GH149 (1): BWZ32_23290 [AUJ37714.1]
GH154 (1): BWZ32_16685 [AUJ36490.1]
GHnc (4): BWZ32_15430 [AUJ36131.1]; BWZ32_09190 [AUJ35073.1]; BWZ32_07395 [AUJ34722.1]; BWZ32_05480 [AUJ34384.1]
GT1 (1): BWZ32_03780 [AUJ34070.1]
GT2 (4): BWZ32_06365 [AUJ34536.1]; BWZ32_08875 [AUJ35011.1]; BWZ32_12065 [AUJ35496.1]; BWZ32_02925 [AUJ33912.1]
GT4 (10): BWZ32_08880 [AUJ35012.1]; BWZ32_03190 [AUJ33958.1]; BWZ32_12060 [AUJ35495.1]; BWZ32_08920 [AUJ35020.1]; BWZ32_22020 [AUJ37490.1]; BWZ32_22030 [AUJ37492.1]; BWZ32_08915 [AUJ35019.1]; BWZ32_08910 [AUJ35018.1]; BWZ32_03005 [AUJ33926.1]; BWZ32_12055 [AUJ35494.1]
GT5 (1): BWZ32_12980 [AUJ35667.1]
GT9 (3): BWZ32_03050 [AUJ33935.1]; BWZ32_02930 [AUJ33913.1]; BWZ32_02920 [AUJ33911.1]
GT25 (1): BWZ32_02950 [AUJ33917.1]
GT28 (1): BWZ32_04190 [AUJ34145.1]
GT30 (1): BWZ32_03045 [AUJ33934.1]
GT35 (1): BWZ32_23545 [AUJ37897.1]
GT51 (2): BWZ32_00195 [AUJ33446.1]; BWZ32_15250 [AUJ36097.1]
GT119 (2): BWZ32_04185 [AUJ36313.1]; BWZ32_05485 [AUJ34385.1]
GT121 (1): BWZ32_08900 [AUJ35016.1]
GTnc (1): BWZ32_08890 [AUJ35014.1]
PL2 (1): BWZ32_17685 [AUJ36678.1]
PL8+CBM96 (1): BWZ32_16660 [AUJ36485.1]
PL9 (1): BWZ32_17700 [AUJ36681.1]
PL22 (1): BWZ32_17710 [AUJ36683.1]
CE4+CBM12+CBM12 (1): BWZ32_16065 [AUJ36228.1]
CE9 (3): BWZ32_06045 [AUJ34473.1]; BWZ32_18570 [AUJ36840.1]; BWZ32_17115 [AUJ36573.1]
CE11 (1): BWZ32_04215 [AUJ34150.1]
CEnc (1): BWZ32_18165 [AUJ36767.1]
AA10+CBM5 (1): BWZ32_23500 [AUJ37753.1]
AA10+CBM73 (1): BWZ32_21240 [AUJ37341.1]
CBM5 (1): BWZ32_18175 [AUJ36769.1]
CBM5+CBM73+GH18 (1): BWZ32_14385 [AUJ35933.1]
CBM5+GH18 (1): BWZ32_20450 [AUJ37190.1]
CBM13 (1): BWZ32_19695 [AUJ37047.1]
CBM32 (1): BWZ32_17680 [AUJ36677.1]
CBM34+GH13 (1): BWZ32_12455 [AUJ35573.1]
CBM48+GH13 (3): BWZ32_23610 [AUJ37773.1]; BWZ32_23645 [AUJ37780.1]; BWZ32_23535 [AUJ37759.1]
CBM50 (2): BWZ32_01435 [AUJ33647.1]; BWZ32_15550 [AUJ36146.1]
CBM50+CBM50+CBM50 (1): BWZ32_00590 [AUJ33522.1]
CBM73+GH18 (1): BWZ32_11895 [AUJ35464.1]

This is Vibrio vulnificus VV2014DJH.